Lyases: carbon-halide lyases (EC 4.5) in the metabolic network rhea_DROME of Drosophila melanogaster (Fruit fly)

- DDT-dehydrochlorinase: H(+) + 1,1-dichloro-2,2-bis(4-chlorophenyl)ethylene + chloride <=> 1,1,1-trichloro-2,2-bis(4-chlorophenyl)ethane [generic compartment 1]. Genes: GstD1. EC 4.5.1.1
